One subsystem of EMBL GEMs Amycolatopsis jejuensis NRRL B 24427, a genome-scale metabolic model of Amycolatopsis jejuensis NRRL B 24427: 7 reactions and 7 genes.
The model file names no subsystems; reactions are grouped by the subsystem or pathway that their identifiers have in BiGG, VMH, KEGG or MetaCyc, so a group may be only a fragment of its pathway.

1. 4 Hydroxyphenylpyruvateoxygen oxidoreductase, EC 1.13.11.27
   3-(4-Hydroxyphenyl)pyruvate + O2 → CO2 + Homogentisate  (cytosol)
   Genes: WP_033293923.1

2. Homogentisateoxygen 1 2 oxidoreductase  decyclizing, EC 1.13.11.5
   O2 + Homogentisate → H+ + 4 Maleylacetoacetate  (cytosol)
   Genes: WP_033292409.1

3. Maleylacetoacetate isomerase, EC 5.2.1.2
   4 Maleylacetoacetate → 4 Fumarylacetoacetate  (cytosol)

4. Fumarylacetoacetase, EC 3.7.1.2
   H2O + 4 Fumarylacetoacetate → Acetoacetate + Fumarate + H+  (cytosol)
   Genes: WP_033290633.1 or WP_033292411.1

5. 5 carboxymethyl 2 hydroxymuconate delta isomerase, EC 5.3.3.10
   5-Carboxymethyl-2-hydroxymuconate → 5-Carboxy-2-oxohept-3-enedioate  (cytosol)

6. 2-hydroxyhepta-2,4-diene-1,7-dioate isomerase
   2-Hydroxyhepta-2-4-dienedioate ⇌ 2-Oxohept-3-ene-1,7-dioate  (cytosol)
   Genes: WP_033294539.1 or WP_033294832.1

7. 2-oxo-hept-3-ene-1,7-dioate hydratase, EC 4.2.1.-
   H2O + 2-Oxohept-3-ene-1,7-dioate → 2,4-Dihydroxyhept-2-enedioate  (cytosol)
   Genes: WP_033294430.1

Subsystem: Tyrosine metabolism